One subsystem of EMBL GEMs Streptomyces megasporus NRRL B 16372, a genome-scale metabolic model of Streptomyces megasporus NRRL B 16372: 3 reactions and 1 gene.
The model file names no subsystems; reactions are grouped by the subsystem or pathway that their identifiers have in BiGG, VMH, KEGG or MetaCyc, so a group may be only a fragment of its pathway.

- Methanesulfonate + O2 + Flavin mononucleotide reduced => Formaldehyde + FMN + H+ + H2O + Sulfite in the cytosol. FmnRD dependent monooxygenase  methanesulfonate, encoded by WP_031510473.1.
- O2 + Flavin mononucleotide reduced + Hexanesulfonate => FMN + H+ + H2O + Sulfite + Hexanal in the cytosol. FMN dependent monooxygenase  hexanesulfonate, encoded by WP_031510473.1.
- O2 + Taurine + Flavin mononucleotide reduced => FMN + H+ + H2O + Sulfite + Aminoacetaldehyde in the cytosol. FMN dependent monooxygenase  taurine, encoded by WP_031510473.1.

Subsystem: Phosphate and sulfur